Chloroalkane and chloroalkene degradation - Streptomyces griseorubiginosus
KEGG pathway sge00625
Organism: Streptomyces griseorubiginosus (Prokaryotes > Bacteria > Actinomycetota > Streptomyces)
Projected from a reference pathway through KEGG orthologs, so not all of it need apply to this organism.
Class: Metabolism > Xenobiotics biodegradation and metabolism

[Reactions]
Formaldehyde => Formate. Formaldehyde + NAD+ + H2O <=> Formate + NADH + H+ (R00604, EC 1.2.1.46). Catalysed by glutathione-independent formaldehyde dehydrogenase: fdhA (DWG14_05566).
Chloroacetaldehyde => Chloroacetic acid. Chloroacetaldehyde + NAD+ + H2O <=> Chloroacetic acid + NADH + H+ (R05286, EC 1.2.1.3). Catalysed by aldehyde dehydrogenase (NAD+): betB_1 (DWG14_00969), aldA (DWG14_03190), yfmT (DWG14_03798), geoB_1 (DWG14_05974), ald_2 (DWG14_06748), alkH (DWG14_07851), geoB_2 (DWG14_08372).
Chloroacetic acid => Glycolate. Chloroacetic acid + H2O <=> Glycolate + Hydrochloric acid (R05287, EC 3.8.1.2, 3.8.1.3). Catalysed by 2-haloacid dehalogenase: DWG14_00512; haloacetate dehalogenase: DWG14_04513.
trans-3-Chloro-2-propene-1-ol => trans-3-Chloroallyl aldehyde. trans-3-Chloro-2-propene-1-ol + NAD+ <=> trans-3-Chloroallyl aldehyde + NADH + H+ (R05233, EC 1.1.1.1). Catalysed by S-(hydroxymethyl)glutathione dehydrogenase / alcohol dehydrogenase: adhD_2 (DWG14_05993), DWG14_06749; alcohol dehydrogenase, propanol-preferring: adh_2 (DWG14_00463), DWG14_05389, DWG14_08311.
trans-3-Chloroallyl aldehyde => trans-3-Chloroacrylic acid. trans-3-Chloroallyl aldehyde + H2O <=> trans-3-Chloroacrylic acid + 2 H+ (R05237, EC 1.2.1.3). Catalysed by aldehyde dehydrogenase (NAD+): betB_1, aldA, yfmT, geoB_1, ald_2, alkH, geoB_2.
cis-3-Chloro-2-propene-1-ol => cis-3-Chloroallyl aldehyde. cis-3-Chloro-2-propene-1-ol + NAD+ <=> cis-3-Chloroallyl aldehyde + NADH + H+ (R05234, EC 1.1.1.1). Catalysed by S-(hydroxymethyl)glutathione dehydrogenase / alcohol dehydrogenase: adhD_2, DWG14_06749; alcohol dehydrogenase, propanol-preferring: adh_2, DWG14_05389, DWG14_08311.
cis-3-Chloroallyl aldehyde => cis-3-Chloroacrylic acid. cis-3-Chloroallyl aldehyde + H2O <=> cis-3-Chloroacrylic acid + 2 H+ (R05238, EC 1.2.1.3). Catalysed by aldehyde dehydrogenase (NAD+): betB_1, aldA, yfmT, geoB_1, ald_2, alkH, geoB_2.
